Organism: Spirodela polyrhiza
Source: MapMan bin assignment (PLAZA 5.0)

Subgroup 1 (1):
Spipo2G0016800

Subgroup 2 (1):
Spipo9G0029700

Subgroup 3 (1):
Spipo6G0043400

Subgroup 4 (1):
Spipo22G0024000

MapMan bin: Cytoskeleton organisation > microfilament network > actin-membrane compartment interaction > NET-type actin-membrane nexus protein families
Identifier: 20.2.5.1
Parent bin: Cytoskeleton organisation > microfilament network > actin-membrane compartment interaction
Child terms with annotated genes: Cytoskeleton organisation > microfilament network > actin-membrane compartment interaction > NET-type actin-membrane nexus protein families > actin-binding protein (NET1) (1); Cytoskeleton organisation > microfilament network > actin-membrane compartment interaction > NET-type actin-membrane nexus protein families > actin-binding protein (NET2) (1); Cytoskeleton organisation > microfilament network > actin-membrane compartment interaction > NET-type actin-membrane nexus protein families > actin-binding protein (NET3) (1); Cytoskeleton organisation > microfilament network > actin-membrane compartment interaction > NET-type actin-membrane nexus protein families > actin-binding protein (NET4) (1)
